Vesicle trafficking > ER export trafficking > vesicle tethering > TRAPP-I tethering complex > component TRAPPC1/BET5
Chenopodium quinoa, MapMan bin assignment (PLAZA 5.0)

Identifier: 22.1.3.1.1
Parent bin: Vesicle trafficking > ER export trafficking > vesicle tethering > TRAPP-I tethering complex

Genes assigned to this bin (2):
- AUR62013718
- LOC110714394 (trafficking protein particle complex subunit 1-like)
